Organism: Glycine max
Source: MapMan bin assignment (PLAZA 5.0)

Genes assigned to this bin (19):
LOC100775528, LOC100788183, LOC100790087, LOC100792405, LOC100793156, LOC100797598, LOC100798493, LOC100802257, LOC100802994, LOC100803029, LOC100803213, LOC100804548, LOC100805759, LOC100806393, LOC100806598, LOC100808358, LOC100812605, LOC100816427, LOC102664843

MapMan bin: External stimuli response > pathogen > defense mechanisms > systemic acquired resistance (SAR) > regulatory protein (CBP60/SARD)
Identifier: 26.9.3.1.4
Parent bin: External stimuli response > pathogen > defense mechanisms > systemic acquired resistance (SAR)
